A KEGG organism pathway
Organism: Chryseobacterium gleum (Prokaryotes > Bacteria > Bacteroidota > Chryseobacterium)
Derived from the reference map by orthology, which does not show that the pathway is active here.

Genes
- NCTC11432_02807: Ku protein [K10979]
- NCTC11432_02808: Putative DNA ligase-like protein Rv0938/MT0965 [K01971; EC 6.5.1.1]
- NCTC11432_02809: Putative DNA ligase-like protein Rv0938/MT0965 [K01971; EC 6.5.1.1]

The pathway described above: Non-homologous end-joining - Chryseobacterium gleum
KEGG pathway cgle03450
Class: Genetic Information Processing > Replication and repair

Nonhomologous end joining (NHEJ) eliminates DNA double-strand breaks (DSBs) by direct ligation. NHEJ involves binding of the KU heterodimer to double-stranded DNA ends, recruitment of DNA-PKcs (MRX complex in yeast), processing of ends, and recruitment of the DNA ligase IV (LIG4)-XRCC4 complex, which brings about ligation. A recent study shows that bacteria accomplish NHEJ using just two proteins (Ku and DNA ligase), whereas eukaryotes require many factors. NHEJ repairs DSBs at all stages of the cell cycle, bringing about the ligation of two DNA DSBs without the need for sequence homology, and so is error-prone.
